Tyrosine, Tryptophan, and Phenylalanine Metabolism in Vibrio scophthalmi VS 12
Subsystem of EMBL GEMs Vibrio scophthalmi VS 12, a genome-scale metabolic model of Vibrio scophthalmi VS 12. It holds 21 reactions and 22 genes.
The model file names no subsystems; reactions are grouped by the subsystem or pathway that their identifiers have in BiGG, VMH, KEGG or MetaCyc, so a group may be only a fragment of its pathway.

- D-Erythrose 4-phosphate + H2O + Phosphoenolpyruvate => 2-Dehydro-3-deoxy-D-arabino-heptonate 7-phosphate + Phosphate in the cytosol. 3-deoxy-D-arabino-heptulosonate 7-phosphate synthetase (EC 2.5.1.54), encoded by RJD38_RS14285 [WP_009385362_1] or WP_065429856.1 or WP_065432091.1.
- 2-Dehydro-3-deoxy-D-arabino-heptonate 7-phosphate => 3-Dehydroquinate + Phosphate in the cytosol. 3-dehydroquinate synthase (EC 4.2.3.4), encoded by WP_065429737.1.
- 3-Dehydroquinate => 3-Dehydroshikimate + H2O in the cytosol. 3-dehydroquinate dehydratase, irreversible (EC 4.2.1.10), encoded by aroQ [WP_005594842_1].
- 3-Dehydroshikimate + H+ + NADPH <=> NADP+ + Shikimate in the cytosol. Shikimate dehydrogenase (EC 1.1.1.282), encoded by aroE [WP_065429623_1].
- ATP + Shikimate => ADP + H+ + Shikimate 5-phosphate in the cytosol. Shikimate kinase (EC 2.7.1.71), encoded by aroK [WP_005597180_1].
- Phosphoenolpyruvate + Shikimate 5-phosphate <=> 5-O-(1-Carboxyvinyl)-3-phosphoshikimate + Phosphate in the cytosol. 3-phosphoshikimate 1-carboxyvinyltransferase (EC 2.5.1.19), encoded by WP_065430671.1.
- 5-O-(1-Carboxyvinyl)-3-phosphoshikimate => Chorismate + Phosphate in the cytosol. Chorismate synthase (EC 4.2.3.5), encoded by aroC [WP_038219056_1].
- Chorismate + L-Glutamine => Anthranilate + L-Glutamate + H+ + Pyruvate in the cytosol. Anthranilate synthase (EC 4.1.3.27), encoded by WP_065430200.1 and WP_065430202.1.
- Anthranilate + 5-Phospho-alpha-D-ribose 1-diphosphate => Diphosphate + N-(5-Phospho-D-ribosyl)anthranilate in the cytosol. Anthranilate phosphoribosyltransferase (EC 2.4.2.18), encoded by WP_065430200.1.
- N-(5-Phospho-D-ribosyl)anthranilate => 1-(2-Carboxyphenylamino)-1-deoxy-D-ribulose 5-phosphate in the cytosol. Phosphoribosylanthranilate isomerase (irreversible) (EC 5.3.1.24), encoded by WP_065430199.1.
- 1-(2-Carboxyphenylamino)-1-deoxy-D-ribulose 5-phosphate + H+ => C'-(3-Indolyl)-glycerol 3-phosphate + CO2 + H2O in the cytosol. Indole-3-glycerol-phosphate synthase (EC 4.1.1.48), encoded by WP_065430199.1.
- C'-(3-Indolyl)-glycerol 3-phosphate + L-Serine => Glyceraldehyde 3-phosphate + H2O + L-Tryptophan in the cytosol. Tryptophan synthase (indoleglycerol phosphate) (EC 4.2.1.20), encoded by WP_065430197.1 and WP_065430198.1.
- H2O + L-Tryptophan <=> Indole + Ammonium + Pyruvate in the cytosol. Tryptophanase (L-tryptophan) (EC 4.1.99.1), encoded by WP_083181656.1.
- Indole + L-Serine => H2O + L-Tryptophan in the cytosol. Tryptophan synthase (indole) (EC 4.2.1.20), encoded by WP_065430197.1 and WP_065430198.1.
- C'-(3-Indolyl)-glycerol 3-phosphate => Glyceraldehyde 3-phosphate + Indole in the cytosol. Tryptophan synthase (indoleglycerol phosphate) (EC 4.2.1.20), encoded by WP_065430197.1 and WP_065430198.1.
- 2-Oxoglutarate + L-Phenylalanine <=> L-Glutamate + Phenylpyruvate in the cytosol. Phenylalanine transaminase (EC 2.6.1.9), encoded by RJD38_RS06575 [WP_065429601_1] or WP_065429700.1 or WP_065430501.1 or WP_065431695.1.
- 2-Oxoglutarate + L-Tyrosine <=> 3-(4-Hydroxyphenyl)pyruvate + L-Glutamate in the cytosol. Tyrosine transaminase (EC 2.6.1.1, 2.6.1.5, 2.6.1.57), encoded by WP_065429700.1 or WP_065430501.1 or WP_065431695.1.
- Chorismate => Prephenate in the cytosol. Chorismate mutase (EC 5.4.99.5), encoded by WP_005596182.1 or WP_065429857.1.
- NAD+ + Prephenate => 3-(4-Hydroxyphenyl)pyruvate + CO2 + NADH in the cytosol. Prephenate dehydrogenase (EC 1.3.1.12), encoded by WP_065429857.1.
- H+ + Prephenate => CO2 + H2O + Phenylpyruvate in the cytosol. Prephenate dehydratase (EC 4.2.1.91), encoded by WP_005596182.1.
- H2O + Phosphotyrosine => Phosphate + L-Tyrosine in the periplasm. Phospho-L-tyrosine phosphatase (periplasmic), encoded by WP_065430020.1.